ecMitoYeast_batch (mitoYeast-GEM): Reactions with no subsystem (part 5 of 34)
Organism: Saccharomyces cerevisiae S288C
4698 reactions and 1182 genes.

659. prot_presequence_degradation
   prot_presequence =>  (mitochondrion)
   Genes: (CYM1 [YDR430C] and PRD1 [YCL057W]) or (CYM1 [YDR430C] and STE23 [YLR389C])

660. apo_prot_P00044 translocation
   5.4 PMF [mitochondrial intermembrane space] + apo_prot_P00044 [cytoplasm] + 0.0047081 holo_prot_P10507 [mitochondrion] + 0.0047081 holo_prot_P11914 [mitochondrion] + 0.0119136 holo_prot_P32897 [mitochondrial membrane] + 0.0119136 holo_prot_P39515 [mitochondrial membrane] + 0.0119136 holo_prot_P53220 [mitochondrial membrane] + 0.0119136 holo_prot_Q02776 [mitochondrial membrane] + 0.00497222 holo_prot_P07213 [mitochondrial outer membrane] + 0.00994444 holo_prot_P23644 [mitochondrial outer membrane] + 0.00994444 holo_prot_P33448 [mitochondrial outer membrane] + 0.00497222 holo_prot_P35180 [mitochondrial outer membrane] + 0.00994444 holo_prot_P49334 [mitochondrial outer membrane] + 0.00994444 holo_prot_P53507 [mitochondrial outer membrane] + 0.00994444 holo_prot_P80967 [mitochondrial outer membrane] => 5.4 PMF [mitochondrion] + apo prot P00044 [mitochondrial intermembrane space] + prot_presequence [mitochondrion]
   Genes: TOM5 [YPR133W-A] and TOM6 [YOR045W] and TOM7 [YNL070W] and TOM20 [YGR082W] and TOM22 [YNL131W] and TOM40 [YMR203W] and TOM70 [YNL121C] and TIM17 [YJL143W] and TIM21 [YGR033C] and TIM23 [YNR017W] and TIM50 [YPL063W] and MAS1 [YLR163C] and MAS2 [YHR024C] and CYC1 [YJR048W]

661. holo_prot_P00127 translocation
   2.56 ATP [mitochondrion] + 2.56 H2O [mitochondrion] + 41.4 PMF [mitochondrial intermembrane space] + holo_prot_P00127 [cytoplasm] + 0.0047081 holo_prot_P10507 [mitochondrion] + 0.0047081 holo_prot_P11914 [mitochondrion] + 0.0119136 holo_prot_P0CS90 [mitochondrion] + 0.0238272 holo_prot_P38523 [mitochondrion] + 0.0119136 holo_prot_P42949 [mitochondrion] + 0.0119136 holo_prot_Q01852 [mitochondrion] + 0.0119136 holo_prot_Q07914 [mitochondrion] + 0.0119136 holo_prot_P32897 [mitochondrial membrane] + 0.0119136 holo_prot_P39515 [mitochondrial membrane] + 0.0119136 holo_prot_P53220 [mitochondrial membrane] + 0.0119136 holo_prot_Q02776 [mitochondrial membrane] + 0.00497222 holo_prot_P07213 [mitochondrial outer membrane] + 0.00994444 holo_prot_P23644 [mitochondrial outer membrane] + 0.00994444 holo_prot_P33448 [mitochondrial outer membrane] + 0.00497222 holo_prot_P35180 [mitochondrial outer membrane] + 0.00994444 holo_prot_P49334 [mitochondrial outer membrane] + 0.00994444 holo_prot_P53507 [mitochondrial outer membrane] + 0.00994444 holo_prot_P80967 [mitochondrial outer membrane] => 2.56 ADP [mitochondrion] + 2.56 H+ [mitochondrion] + 2.56 phosphate [mitochondrion] + 41.4 PMF [mitochondrion] + prot_presequence [mitochondrion] + holo_prot_P00127 [mitochondrial membrane]
   Genes: TOM5 [YPR133W-A] and TOM6 [YOR045W] and TOM7 [YNL070W] and TOM20 [YGR082W] and TOM22 [YNL131W] and TOM40 [YMR203W] and TOM70 [YNL121C] and TIM17 [YJL143W] and TIM21 [YGR033C] and TIM23 [YNR017W] and TIM50 [YPL063W] and TIM44 [YIL022W] and PAM16 [YJL104W] and PAM18 [YLR008C] and SSC1 [YJR045C] and MGE1 [YOR232W] and MAS1 [YLR163C] and MAS2 [YHR024C] and QCR6 [YFR033C]

662. holo_prot_P00128 translocation
   0.9 PMF [mitochondrial intermembrane space] + holo_prot_P00128 [cytoplasm] + 0.0047081 holo_prot_P10507 [mitochondrion] + 0.0047081 holo_prot_P11914 [mitochondrion] + 0.0119136 holo_prot_P32897 [mitochondrial membrane] + 0.0119136 holo_prot_P39515 [mitochondrial membrane] + 0.0119136 holo_prot_P53220 [mitochondrial membrane] + 0.0119136 holo_prot_Q02776 [mitochondrial membrane] + 0.00497222 holo_prot_P07213 [mitochondrial outer membrane] + 0.00994444 holo_prot_P23644 [mitochondrial outer membrane] + 0.00994444 holo_prot_P33448 [mitochondrial outer membrane] + 0.00497222 holo_prot_P35180 [mitochondrial outer membrane] + 0.00994444 holo_prot_P49334 [mitochondrial outer membrane] + 0.00994444 holo_prot_P53507 [mitochondrial outer membrane] + 0.00994444 holo_prot_P80967 [mitochondrial outer membrane] => 0.9 PMF [mitochondrion] + prot_presequence [mitochondrion] + holo_prot_P00128 [mitochondrial membrane]
   Genes: TOM5 [YPR133W-A] and TOM6 [YOR045W] and TOM7 [YNL070W] and TOM20 [YGR082W] and TOM22 [YNL131W] and TOM40 [YMR203W] and TOM70 [YNL121C] and TIM17 [YJL143W] and TIM21 [YGR033C] and TIM23 [YNR017W] and TIM50 [YPL063W] and MAS1 [YLR163C] and MAS2 [YHR024C] and QCR7 [YDR529C]

663. apo_prot_P00175 translocation
   6.3 PMF [mitochondrial intermembrane space] + apo_prot_P00175 [cytoplasm] + 0.0047081 holo_prot_P10507 [mitochondrion] + 0.0047081 holo_prot_P11914 [mitochondrion] + 0.0119136 holo_prot_P32897 [mitochondrial membrane] + 0.0119136 holo_prot_P39515 [mitochondrial membrane] + 0.0119136 holo_prot_P53220 [mitochondrial membrane] + 0.0119136 holo_prot_Q02776 [mitochondrial membrane] + 0.00497222 holo_prot_P07213 [mitochondrial outer membrane] + 0.00994444 holo_prot_P23644 [mitochondrial outer membrane] + 0.00994444 holo_prot_P33448 [mitochondrial outer membrane] + 0.00497222 holo_prot_P35180 [mitochondrial outer membrane] + 0.00994444 holo_prot_P49334 [mitochondrial outer membrane] + 0.00994444 holo_prot_P53507 [mitochondrial outer membrane] + 0.00994444 holo_prot_P80967 [mitochondrial outer membrane] => 6.3 PMF [mitochondrion] + apo prot P00175 [mitochondrial intermembrane space] + prot_presequence [mitochondrion]
   Genes: TOM5 [YPR133W-A] and TOM6 [YOR045W] and TOM7 [YNL070W] and TOM20 [YGR082W] and TOM22 [YNL131W] and TOM40 [YMR203W] and TOM70 [YNL121C] and TIM17 [YJL143W] and TIM21 [YGR033C] and TIM23 [YNR017W] and TIM50 [YPL063W] and MAS1 [YLR163C] and MAS2 [YHR024C] and CYB2 [YML054C]

664. prot_P00175_modification_ims
   ferroheme b [mitochondrion] + apo prot P00175 [mitochondrial intermembrane space] => holo prot P00175 [mitochondrial intermembrane space]

665. holo_prot_P00424 translocation
   3.6 PMF [mitochondrial intermembrane space] + holo_prot_P00424 [cytoplasm] + 0.0047081 holo_prot_P10507 [mitochondrion] + 0.0047081 holo_prot_P11914 [mitochondrion] + 0.0119136 holo_prot_P32897 [mitochondrial membrane] + 0.0119136 holo_prot_P39515 [mitochondrial membrane] + 0.0119136 holo_prot_P53220 [mitochondrial membrane] + 0.0119136 holo_prot_Q02776 [mitochondrial membrane] + 0.00497222 holo_prot_P07213 [mitochondrial outer membrane] + 0.00994444 holo_prot_P23644 [mitochondrial outer membrane] + 0.00994444 holo_prot_P33448 [mitochondrial outer membrane] + 0.00497222 holo_prot_P35180 [mitochondrial outer membrane] + 0.00994444 holo_prot_P49334 [mitochondrial outer membrane] + 0.00994444 holo_prot_P53507 [mitochondrial outer membrane] + 0.00994444 holo_prot_P80967 [mitochondrial outer membrane] => 3.6 PMF [mitochondrion] + prot_presequence [mitochondrion] + holo_prot_P00424 [mitochondrial membrane]
   Genes: TOM5 [YPR133W-A] and TOM6 [YOR045W] and TOM7 [YNL070W] and TOM20 [YGR082W] and TOM22 [YNL131W] and TOM40 [YMR203W] and TOM70 [YNL121C] and TIM17 [YJL143W] and TIM21 [YGR033C] and TIM23 [YNR017W] and TIM50 [YPL063W] and MAS1 [YLR163C] and MAS2 [YHR024C] and COX5A [YNL052W]

666. ferrocytochrome-c:oxygen oxidoreductase (No4) (r_0438No4)
   8.0109e-07 holo prot P00044 [mitochondrial intermembrane space] + 4.0054e-07 holo_prot_P00401 [mitochondrial membrane] + 4.0054e-07 holo_prot_P00410 [mitochondrial membrane] + 4.0054e-07 holo_prot_P00420 [mitochondrial membrane] + 8.0109e-07 holo_prot_P00424 [mitochondrial membrane] + 4.0054e-07 holo_prot_P00427 [mitochondrial membrane] + 4.0054e-07 holo_prot_P04037 [mitochondrial membrane] + 8.0109e-07 holo_prot_P04039 [mitochondrial membrane] + 4.0054e-07 holo_prot_P07255 [mitochondrial membrane] + 4.0054e-07 holo_prot_P10174 [mitochondrial membrane] + 4.0054e-07 holo_prot_P32799 [mitochondrial membrane] + 4.0054e-07 holo_prot_Q01519 [mitochondrial membrane] + pmet_r_0438 [mitochondrion] => 0.5 H2O [mitochondrion] + ferricytochrome c [mitochondrial intermembrane space] + 0.75 PMF [mitochondrial intermembrane space] + coupling [mitochondrion]
   Genes: COX1 [Q0045] and COX2 [Q0250] and COX3 [Q0275] and COX9 [YDL067C] and COX4 [YGL187C] and COX13 [YGL191W] and COX6 [YHR051W] and CYC1 [YJR048W] and COX12 [YLR038C] and COX8 [YLR395C] and COX7 [YMR256C] and COX5A [YNL052W]

667. holo_prot_P32830 translocation
   2 ferricytochrome c [mitochondrial intermembrane space] + holo_prot_P32830 [cytoplasm] + 0.109513 holo prot P27882 [mitochondrial intermembrane space] + 0.109513 holo_prot_P36046 [mitochondrial membrane] + 0.109513 holo prot P36078 [mitochondrial intermembrane space] + 0.00497222 holo_prot_P07213 [mitochondrial outer membrane] + 0.00994444 holo_prot_P23644 [mitochondrial outer membrane] + 0.00994444 holo_prot_P33448 [mitochondrial outer membrane] + 0.00497222 holo_prot_P35180 [mitochondrial outer membrane] + 0.00994444 holo_prot_P49334 [mitochondrial outer membrane] + 0.00994444 holo_prot_P53507 [mitochondrial outer membrane] + 0.00994444 holo_prot_P80967 [mitochondrial outer membrane] => 2 ferrocytochrome c [mitochondrial intermembrane space] + holo prot P32830 [mitochondrial intermembrane space]
   Genes: (MIA40 [YKL195W] and ERV1 [YGR029W] and HOT13 [YKL084W] and CYC1 [YJR048W]) or (MIA40 [YKL195W] and ERV1 [YGR029W] and HOT13 [YKL084W] and CYC7 [YEL039C])

668. holo_prot_Q12328 translocation
   holo_prot_Q12328 [cytoplasm] + 0.0228223 holo prot O74700 [mitochondrial intermembrane space] + 0.0228223 holo prot P32830 [mitochondrial intermembrane space] + 0.0228223 holo_prot_P47045 [mitochondrial membrane] + 0.0228223 holo prot P87108 [mitochondrial intermembrane space] + 0.0228223 holo_prot_Q08749 [mitochondrial membrane] + 0.00497222 holo_prot_P07213 [mitochondrial outer membrane] + 0.00994444 holo_prot_P23644 [mitochondrial outer membrane] + 0.00994444 holo_prot_P33448 [mitochondrial outer membrane] + 0.00497222 holo_prot_P35180 [mitochondrial outer membrane] + 0.00994444 holo_prot_P49334 [mitochondrial outer membrane] + 0.00994444 holo_prot_P53507 [mitochondrial outer membrane] + 0.00994444 holo_prot_P80967 [mitochondrial outer membrane] => holo_prot_Q12328 [mitochondrial membrane]
   Genes: TIM22 [YDL217C] and TIM54 [YJL054W] and TIM18 [YOR297C] and TIM12 [YBR091C] and TIM9 [YEL020W-A] and TIM10 [YHR005C-A]

669. holo_prot_P32897 translocation
   holo_prot_P32897 [cytoplasm] + 0.0228223 holo prot O74700 [mitochondrial intermembrane space] + 0.0228223 holo prot P32830 [mitochondrial intermembrane space] + 0.0228223 holo_prot_P47045 [mitochondrial membrane] + 0.0228223 holo prot P87108 [mitochondrial intermembrane space] + 0.0228223 holo_prot_Q08749 [mitochondrial membrane] + 0.0228223 holo_prot_Q12328 [mitochondrial membrane] + 0.00497222 holo_prot_P07213 [mitochondrial outer membrane] + 0.00994444 holo_prot_P23644 [mitochondrial outer membrane] + 0.00994444 holo_prot_P33448 [mitochondrial outer membrane] + 0.00497222 holo_prot_P35180 [mitochondrial outer membrane] + 0.00994444 holo_prot_P49334 [mitochondrial outer membrane] + 0.00994444 holo_prot_P53507 [mitochondrial outer membrane] + 0.00994444 holo_prot_P80967 [mitochondrial outer membrane] => holo_prot_P32897 [mitochondrial membrane]
   Genes: TIM22 [YDL217C] and TIM54 [YJL054W] and TIM18 [YOR297C] and TIM12 [YBR091C] and TIM9 [YEL020W-A] and TIM10 [YHR005C-A]

670. holo_prot_P00425 translocation
   3.6 PMF [mitochondrial intermembrane space] + holo_prot_P00425 [cytoplasm] + 0.0047081 holo_prot_P10507 [mitochondrion] + 0.0047081 holo_prot_P11914 [mitochondrion] + 0.0119136 holo_prot_P32897 [mitochondrial membrane] + 0.0119136 holo_prot_P39515 [mitochondrial membrane] + 0.0119136 holo_prot_P53220 [mitochondrial membrane] + 0.0119136 holo_prot_Q02776 [mitochondrial membrane] + 0.00497222 holo_prot_P07213 [mitochondrial outer membrane] + 0.00994444 holo_prot_P23644 [mitochondrial outer membrane] + 0.00994444 holo_prot_P33448 [mitochondrial outer membrane] + 0.00497222 holo_prot_P35180 [mitochondrial outer membrane] + 0.00994444 holo_prot_P49334 [mitochondrial outer membrane] + 0.00994444 holo_prot_P53507 [mitochondrial outer membrane] + 0.00994444 holo_prot_P80967 [mitochondrial outer membrane] => 3.6 PMF [mitochondrion] + prot_presequence [mitochondrion] + holo_prot_P00425 [mitochondrial membrane]
   Genes: TOM5 [YPR133W-A] and TOM6 [YOR045W] and TOM7 [YNL070W] and TOM20 [YGR082W] and TOM22 [YNL131W] and TOM40 [YMR203W] and TOM70 [YNL121C] and TIM17 [YJL143W] and TIM21 [YGR033C] and TIM23 [YNR017W] and TIM50 [YPL063W] and MAS1 [YLR163C] and MAS2 [YHR024C] and COX5B [YIL111W]

671. ferrocytochrome-c:oxygen oxidoreductase (No3) (r_0438No3)
   8.0109e-07 holo prot P00044 [mitochondrial intermembrane space] + 4.0054e-07 holo_prot_P00401 [mitochondrial membrane] + 4.0054e-07 holo_prot_P00410 [mitochondrial membrane] + 4.0054e-07 holo_prot_P00420 [mitochondrial membrane] + 4.0054e-07 holo_prot_P00425 [mitochondrial membrane] + 4.0054e-07 holo_prot_P00427 [mitochondrial membrane] + 4.0054e-07 holo_prot_P04037 [mitochondrial membrane] + 8.0109e-07 holo_prot_P04039 [mitochondrial membrane] + 4.0054e-07 holo_prot_P07255 [mitochondrial membrane] + 4.0054e-07 holo_prot_P10174 [mitochondrial membrane] + 4.0054e-07 holo_prot_P32799 [mitochondrial membrane] + 4.0054e-07 holo_prot_Q01519 [mitochondrial membrane] + pmet_r_0438 [mitochondrion] => 0.5 H2O [mitochondrion] + ferricytochrome c [mitochondrial intermembrane space] + 0.75 PMF [mitochondrial intermembrane space] + coupling [mitochondrion]
   Genes: COX1 [Q0045] and COX2 [Q0250] and COX3 [Q0275] and COX9 [YDL067C] and COX4 [YGL187C] and COX13 [YGL191W] and COX6 [YHR051W] and COX5B [YIL111W] and CYC1 [YJR048W] and COX12 [YLR038C] and COX8 [YLR395C] and COX7 [YMR256C]

672. holo_prot_P87108 translocation
   2 ferricytochrome c [mitochondrial intermembrane space] + holo_prot_P87108 [cytoplasm] + 0.109513 holo prot P27882 [mitochondrial intermembrane space] + 0.109513 holo_prot_P36046 [mitochondrial membrane] + 0.109513 holo prot P36078 [mitochondrial intermembrane space] + 0.00497222 holo_prot_P07213 [mitochondrial outer membrane] + 0.00994444 holo_prot_P23644 [mitochondrial outer membrane] + 0.00994444 holo_prot_P33448 [mitochondrial outer membrane] + 0.00497222 holo_prot_P35180 [mitochondrial outer membrane] + 0.00994444 holo_prot_P49334 [mitochondrial outer membrane] + 0.00994444 holo_prot_P53507 [mitochondrial outer membrane] + 0.00994444 holo_prot_P80967 [mitochondrial outer membrane] => 2 ferrocytochrome c [mitochondrial intermembrane space] + holo prot P87108 [mitochondrial intermembrane space]
   Genes: (MIA40 [YKL195W] and ERV1 [YGR029W] and HOT13 [YKL084W] and CYC1 [YJR048W]) or (MIA40 [YKL195W] and ERV1 [YGR029W] and HOT13 [YKL084W] and CYC7 [YEL039C])

673. holo_prot_P39515 translocation
   holo_prot_P39515 [cytoplasm] + 0.0228223 holo prot O74700 [mitochondrial intermembrane space] + 0.0228223 holo prot P32830 [mitochondrial intermembrane space] + 0.0228223 holo_prot_P47045 [mitochondrial membrane] + 0.0228223 holo prot P87108 [mitochondrial intermembrane space] + 0.0228223 holo_prot_Q08749 [mitochondrial membrane] + 0.0228223 holo_prot_Q12328 [mitochondrial membrane] + 0.00497222 holo_prot_P07213 [mitochondrial outer membrane] + 0.00994444 holo_prot_P23644 [mitochondrial outer membrane] + 0.00994444 holo_prot_P33448 [mitochondrial outer membrane] + 0.00497222 holo_prot_P35180 [mitochondrial outer membrane] + 0.00994444 holo_prot_P49334 [mitochondrial outer membrane] + 0.00994444 holo_prot_P53507 [mitochondrial outer membrane] + 0.00994444 holo_prot_P80967 [mitochondrial outer membrane] => holo_prot_P39515 [mitochondrial membrane]
   Genes: TIM22 [YDL217C] and TIM54 [YJL054W] and TIM18 [YOR297C] and TIM12 [YBR091C] and TIM9 [YEL020W-A] and TIM10 [YHR005C-A]

674. holo_prot_P00427 translocation
   4.32 ATP [mitochondrion] + 4.32 H2O [mitochondrion] + 1.8 PMF [mitochondrial intermembrane space] + holo_prot_P00427 [cytoplasm] + 0.0047081 holo_prot_P40051 [mitochondrion] + 0.0047081 holo_prot_P10507 [mitochondrion] + 0.0047081 holo_prot_P11914 [mitochondrion] + 0.0119136 holo_prot_P0CS90 [mitochondrion] + 0.0238272 holo_prot_P38523 [mitochondrion] + 0.0119136 holo_prot_P42949 [mitochondrion] + 0.0119136 holo_prot_Q01852 [mitochondrion] + 0.0119136 holo_prot_Q07914 [mitochondrion] + 0.0119136 holo_prot_P32897 [mitochondrial membrane] + 0.0119136 holo_prot_P39515 [mitochondrial membrane] + 0.0119136 holo_prot_P53220 [mitochondrial membrane] + 0.0119136 holo_prot_Q02776 [mitochondrial membrane] + 0.00497222 holo_prot_P07213 [mitochondrial outer membrane] + 0.00994444 holo_prot_P23644 [mitochondrial outer membrane] + 0.00994444 holo_prot_P33448 [mitochondrial outer membrane] + 0.00497222 holo_prot_P35180 [mitochondrial outer membrane] + 0.00994444 holo_prot_P49334 [mitochondrial outer membrane] + 0.00994444 holo_prot_P53507 [mitochondrial outer membrane] + 0.00994444 holo_prot_P80967 [mitochondrial outer membrane] => 4.32 ADP [mitochondrion] + 4.32 H+ [mitochondrion] + 4.32 phosphate [mitochondrion] + 1.8 PMF [mitochondrion] + prot_presequence [mitochondrion] + holo_prot_P00427 [mitochondrial membrane]
   Genes: TOM5 [YPR133W-A] and TOM6 [YOR045W] and TOM7 [YNL070W] and TOM20 [YGR082W] and TOM22 [YNL131W] and TOM40 [YMR203W] and TOM70 [YNL121C] and TIM17 [YJL143W] and TIM21 [YGR033C] and TIM23 [YNR017W] and TIM50 [YPL063W] and TIM44 [YIL022W] and PAM16 [YJL104W] and PAM18 [YLR008C] and SSC1 [YJR045C] and MGE1 [YOR232W] and MAS1 [YLR163C] and MAS2 [YHR024C] and ICP55 [YER078C] and COX6 [YHR051W]

675. apo_prot_P00431 translocation
   5.4 PMF [mitochondrial intermembrane space] + apo_prot_P00431 [cytoplasm] + 0.0047081 holo_prot_P10507 [mitochondrion] + 0.0047081 holo_prot_P11914 [mitochondrion] + 0.0119136 holo_prot_P32897 [mitochondrial membrane] + 0.0119136 holo_prot_P39515 [mitochondrial membrane] + 0.0119136 holo_prot_P53220 [mitochondrial membrane] + 0.0119136 holo_prot_Q02776 [mitochondrial membrane] + 0.00497222 holo_prot_P07213 [mitochondrial outer membrane] + 0.00994444 holo_prot_P23644 [mitochondrial outer membrane] + 0.00994444 holo_prot_P33448 [mitochondrial outer membrane] + 0.00497222 holo_prot_P35180 [mitochondrial outer membrane] + 0.00994444 holo_prot_P49334 [mitochondrial outer membrane] + 0.00994444 holo_prot_P53507 [mitochondrial outer membrane] + 0.00994444 holo_prot_P80967 [mitochondrial outer membrane] => 5.4 PMF [mitochondrion] + apo prot P00431 [mitochondrial intermembrane space] + prot_presequence [mitochondrion]
   Genes: TOM5 [YPR133W-A] and TOM6 [YOR045W] and TOM7 [YNL070W] and TOM20 [YGR082W] and TOM22 [YNL131W] and TOM40 [YMR203W] and TOM70 [YNL121C] and TIM17 [YJL143W] and TIM21 [YGR033C] and TIM23 [YNR017W] and TIM50 [YPL063W] and MAS1 [YLR163C] and MAS2 [YHR024C] and CCP1 [YKR066C]

676. prot_P00431_modification_ims
   ferroheme b [mitochondrion] + apo prot P00431 [mitochondrial intermembrane space] => holo prot P00431 [mitochondrial intermembrane space]

677. holo_prot_P00447 translocation
   8.28 ATP [mitochondrion] + 8.28 H2O [mitochondrion] + 1.8 PMF [mitochondrial intermembrane space] + holo_prot_P00447 [cytoplasm] + 0.0047081 holo_prot_P10507 [mitochondrion] + 0.0047081 holo_prot_P11914 [mitochondrion] + 0.0119136 holo_prot_P0CS90 [mitochondrion] + 0.0238272 holo_prot_P38523 [mitochondrion] + 0.0119136 holo_prot_P42949 [mitochondrion] + 0.0119136 holo_prot_Q01852 [mitochondrion] + 0.0119136 holo_prot_Q07914 [mitochondrion] + 0.0119136 holo_prot_P32897 [mitochondrial membrane] + 0.0119136 holo_prot_P39515 [mitochondrial membrane] + 0.0119136 holo_prot_P53220 [mitochondrial membrane] + 0.0119136 holo_prot_Q02776 [mitochondrial membrane] + 0.00497222 holo_prot_P07213 [mitochondrial outer membrane] + 0.00994444 holo_prot_P23644 [mitochondrial outer membrane] + 0.00994444 holo_prot_P33448 [mitochondrial outer membrane] + 0.00497222 holo_prot_P35180 [mitochondrial outer membrane] + 0.00994444 holo_prot_P49334 [mitochondrial outer membrane] + 0.00994444 holo_prot_P53507 [mitochondrial outer membrane] + 0.00994444 holo_prot_P80967 [mitochondrial outer membrane] => 8.28 ADP [mitochondrion] + 8.28 H+ [mitochondrion] + 8.28 phosphate [mitochondrion] + 1.8 PMF [mitochondrion] + prot_presequence [mitochondrion] + holo_prot_P00447 [mitochondrion]
   Genes: TOM5 [YPR133W-A] and TOM6 [YOR045W] and TOM7 [YNL070W] and TOM20 [YGR082W] and TOM22 [YNL131W] and TOM40 [YMR203W] and TOM70 [YNL121C] and TIM17 [YJL143W] and TIM21 [YGR033C] and TIM23 [YNR017W] and TIM50 [YPL063W] and TIM44 [YIL022W] and PAM16 [YJL104W] and PAM18 [YLR008C] and SSC1 [YJR045C] and MGE1 [YOR232W] and MAS1 [YLR163C] and MAS2 [YHR024C] and SOD2 [YHR008C]

678. superoxide:superoxide oxidoreductase (No1) (r_4190No1)
   2 H+ + 2 superoxide + 2.7778e-09 holo_prot_P00447 => hydrogen peroxide + oxygen  (mitochondrion)
   Genes: SOD2 [YHR008C]

679. superoxide:superoxide oxidoreductase (reversible) (No1) (r_4190_REVNo1)
   hydrogen peroxide + oxygen + 2.7778e-09 holo_prot_P00447 => 2 H+ + 2 superoxide  (mitochondrion)
   Genes: SOD2 [YHR008C]

680. holo_prot_P00830 translocation
   19.16 ATP [mitochondrion] + 19.16 H2O [mitochondrion] + 8.1 PMF [mitochondrial intermembrane space] + holo_prot_P00830 [cytoplasm] + 0.0047081 holo_prot_P10507 [mitochondrion] + 0.0047081 holo_prot_P11914 [mitochondrion] + 0.0119136 holo_prot_P0CS90 [mitochondrion] + 0.0238272 holo_prot_P38523 [mitochondrion] + 0.0119136 holo_prot_P42949 [mitochondrion] + 0.0119136 holo_prot_Q01852 [mitochondrion] + 0.0119136 holo_prot_Q07914 [mitochondrion] + 0.0119136 holo_prot_P32897 [mitochondrial membrane] + 0.0119136 holo_prot_P39515 [mitochondrial membrane] + 0.0119136 holo_prot_P53220 [mitochondrial membrane] + 0.0119136 holo_prot_Q02776 [mitochondrial membrane] + 0.00497222 holo_prot_P07213 [mitochondrial outer membrane] + 0.00994444 holo_prot_P23644 [mitochondrial outer membrane] + 0.00994444 holo_prot_P33448 [mitochondrial outer membrane] + 0.00497222 holo_prot_P35180 [mitochondrial outer membrane] + 0.00994444 holo_prot_P49334 [mitochondrial outer membrane] + 0.00994444 holo_prot_P53507 [mitochondrial outer membrane] + 0.00994444 holo_prot_P80967 [mitochondrial outer membrane] => 19.16 ADP [mitochondrion] + 19.16 H+ [mitochondrion] + 19.16 phosphate [mitochondrion] + 8.1 PMF [mitochondrion] + prot_presequence [mitochondrion] + holo_prot_P00830 [mitochondrial membrane]
   Genes: TOM5 [YPR133W-A] and TOM6 [YOR045W] and TOM7 [YNL070W] and TOM20 [YGR082W] and TOM22 [YNL131W] and TOM40 [YMR203W] and TOM70 [YNL121C] and TIM17 [YJL143W] and TIM21 [YGR033C] and TIM23 [YNR017W] and TIM50 [YPL063W] and TIM44 [YIL022W] and PAM16 [YJL104W] and PAM18 [YLR008C] and SSC1 [YJR045C] and MGE1 [YOR232W] and MAS1 [YLR163C] and MAS2 [YHR024C] and ATP2 [YJR121W]

681. ATP synthase (No1) (r_0226No1)
   6.9444e-06 holo_prot_P00830 [mitochondrial membrane] + 2.3148e-06 holo_prot_P00854 [mitochondrial membrane] + 2.3148e-06 holo_prot_P00856 [mitochondrial membrane] + 2.3148e-06 holo_prot_P05626 [mitochondrial membrane] + 6.9444e-06 holo_prot_P07251 [mitochondrial membrane] + 2.3148e-06 holo_prot_P09457 [mitochondrial membrane] + 2.3148e-06 holo_prot_P21306 [mitochondrial membrane] + 2.3148e-06 holo_prot_P30902 [mitochondrial membrane] + 2.3148e-06 holo_prot_P38077 [mitochondrial membrane] + 2.3148e-05 holo_prot_P61829 [mitochondrial membrane] + 2.3148e-06 holo_prot_P81449 [mitochondrial membrane] + 2.3148e-06 holo_prot_P81450 [mitochondrial membrane] + 2.3148e-06 holo_prot_Q06405 [mitochondrial membrane] + 2.3148e-06 holo_prot_Q12165 [mitochondrial membrane] + 2.3148e-06 holo_prot_Q12349 [mitochondrial membrane] + pmet_r_0226 [mitochondrion] => ATP [mitochondrion] + H2O [mitochondrion] + 3 PMF [mitochondrion]
   Genes: ATP8 [Q0080] and ATP6 [Q0085] and OLI1 [Q0130] and ATP1 [YBL099W] and ATP3 [YBR039W] and ATP16 [YDL004W] and ATP5 [YDR298C] and TIM11 [YDR322C-A] and ATP17 [YDR377W] and ATP2 [YJR121W] and ATP7 [YKL016C] and ATP14 [YLR295C] and ATP18 [YML081C-A] and ATP4 [YPL078C] and ATP15 [YPL271W]

682. ATP synthase (No2) (r_0226No2)
   6.9444e-06 holo_prot_P00830 [mitochondrial membrane] + 2.3148e-06 holo_prot_P00854 [mitochondrial membrane] + 2.3148e-06 holo_prot_P00856 [mitochondrial membrane] + 2.3148e-06 holo_prot_P05626 [mitochondrial membrane] + 6.9444e-06 holo_prot_P07251 [mitochondrial membrane] + 2.3148e-06 holo_prot_P09457 [mitochondrial membrane] + 2.3148e-06 holo_prot_P21306 [mitochondrial membrane] + 2.3148e-06 holo_prot_P30902 [mitochondrial membrane] + 2.3148e-06 holo_prot_P38077 [mitochondrial membrane] + 2.3148e-05 holo_prot_P61829 [mitochondrial membrane] + 2.3148e-06 holo_prot_P81450 [mitochondrial membrane] + 2.3148e-06 holo_prot_Q06405 [mitochondrial membrane] + 2.3148e-06 holo_prot_Q12165 [mitochondrial membrane] + 2.3148e-06 holo_prot_Q12233 [mitochondrial membrane] + 2.3148e-06 holo_prot_Q12349 [mitochondrial membrane] + pmet_r_0226 [mitochondrion] => ATP [mitochondrion] + H2O [mitochondrion] + 3 PMF [mitochondrion]
   Genes: ATP8 [Q0080] and ATP6 [Q0085] and OLI1 [Q0130] and ATP1 [YBL099W] and ATP3 [YBR039W] and ATP16 [YDL004W] and ATP5 [YDR298C] and ATP17 [YDR377W] and ATP2 [YJR121W] and ATP7 [YKL016C] and ATP14 [YLR295C] and ATP18 [YML081C-A] and ATP4 [YPL078C] and ATP15 [YPL271W] and ATP20 [YPR020W]

683. ATP synthase (No3) (r_0226No3)
   2.3148e-05 holo_prot_P22135 [cytoplasm] + 2.3148e-05 holo_prot_P32453 [cytoplasm] + 2.3148e-05 holo_prot_Q3E7B6 [cytoplasm] + 6.9444e-06 holo_prot_P00830 [mitochondrial membrane] + 2.3148e-06 holo_prot_P00854 [mitochondrial membrane] + 2.3148e-06 holo_prot_P00856 [mitochondrial membrane] + 2.3148e-06 holo_prot_P05626 [mitochondrial membrane] + 6.9444e-06 holo_prot_P07251 [mitochondrial membrane] + 2.3148e-06 holo_prot_P09457 [mitochondrial membrane] + 2.3148e-05 holo_prot_P18496 [mitochondrial membrane] + 2.3148e-06 holo_prot_P21306 [mitochondrial membrane] + 2.3148e-06 holo_prot_P30902 [mitochondrial membrane] + 2.3148e-06 holo_prot_P38077 [mitochondrial membrane] + 2.3148e-05 holo_prot_P61829 [mitochondrial membrane] + 2.3148e-06 holo_prot_P81449 [mitochondrial membrane] + 2.3148e-06 holo_prot_P81450 [mitochondrial membrane] + 2.3148e-06 holo_prot_P81451 [mitochondrial membrane] + 2.3148e-06 holo_prot_Q06405 [mitochondrial membrane] + 2.3148e-06 holo_prot_Q12165 [mitochondrial membrane] + 2.3148e-06 holo_prot_Q12349 [mitochondrial membrane] + pmet_r_0226 [mitochondrion] => ATP [mitochondrion] + H2O [mitochondrion] + 3 PMF [mitochondrion]
   Genes: ATP8 [Q0080] and ATP6 [Q0085] and OLI1 [Q0130] and ATP1 [YBL099W] and ATP3 [YBR039W] and ATP16 [YDL004W] and ATP5 [YDR298C] and TIM11 [YDR322C-A] and ATP17 [YDR377W] and ATP2 [YJR121W] and ATP7 [YKL016C] and ATP14 [YLR295C] and ATP18 [YML081C-A] and ATP4 [YPL078C] and ATP15 [YPL271W] and ATP12 [YJL180C] and ATP10 [YLR393W] and ATP11 [YNL315C] and ATP19 [YOL077W-A] and VMA9 [YCL005W-A]

684. holo_prot_P00890 translocation
   17.68 ATP [mitochondrion] + 17.68 H2O [mitochondrion] + 1.8 PMF [mitochondrial intermembrane space] + holo_prot_P00890 [cytoplasm] + 0.0047081 holo_prot_P40051 [mitochondrion] + 0.0047081 holo_prot_P10507 [mitochondrion] + 0.0047081 holo_prot_P11914 [mitochondrion] + 0.0119136 holo_prot_P0CS90 [mitochondrion] + 0.0238272 holo_prot_P38523 [mitochondrion] + 0.0119136 holo_prot_P42949 [mitochondrion] + 0.0119136 holo_prot_Q01852 [mitochondrion] + 0.0119136 holo_prot_Q07914 [mitochondrion] + 0.0119136 holo_prot_P32897 [mitochondrial membrane] + 0.0119136 holo_prot_P39515 [mitochondrial membrane] + 0.0119136 holo_prot_P53220 [mitochondrial membrane] + 0.0119136 holo_prot_Q02776 [mitochondrial membrane] + 0.00497222 holo_prot_P07213 [mitochondrial outer membrane] + 0.00994444 holo_prot_P23644 [mitochondrial outer membrane] + 0.00994444 holo_prot_P33448 [mitochondrial outer membrane] + 0.00497222 holo_prot_P35180 [mitochondrial outer membrane] + 0.00994444 holo_prot_P49334 [mitochondrial outer membrane] + 0.00994444 holo_prot_P53507 [mitochondrial outer membrane] + 0.00994444 holo_prot_P80967 [mitochondrial outer membrane] => 17.68 ADP [mitochondrion] + 17.68 H+ [mitochondrion] + 17.68 phosphate [mitochondrion] + 1.8 PMF [mitochondrion] + prot_presequence [mitochondrion] + holo_prot_P00890 [mitochondrion]
   Genes: TOM5 [YPR133W-A] and TOM6 [YOR045W] and TOM7 [YNL070W] and TOM20 [YGR082W] and TOM22 [YNL131W] and TOM40 [YMR203W] and TOM70 [YNL121C] and TIM17 [YJL143W] and TIM21 [YGR033C] and TIM23 [YNR017W] and TIM50 [YPL063W] and TIM44 [YIL022W] and PAM16 [YJL104W] and PAM18 [YLR008C] and SSC1 [YJR045C] and MGE1 [YOR232W] and MAS1 [YLR163C] and MAS2 [YHR024C] and ICP55 [YER078C] and CIT1 [YNR001C]

685. holo_prot_P00927 translocation
   21.84 ATP [mitochondrion] + 21.84 H2O [mitochondrion] + 4.5 PMF [mitochondrial intermembrane space] + holo_prot_P00927 [cytoplasm] + 0.0047081 holo_prot_P10507 [mitochondrion] + 0.0047081 holo_prot_P11914 [mitochondrion] + 0.0119136 holo_prot_P0CS90 [mitochondrion] + 0.0238272 holo_prot_P38523 [mitochondrion] + 0.0119136 holo_prot_P42949 [mitochondrion] + 0.0119136 holo_prot_Q01852 [mitochondrion] + 0.0119136 holo_prot_Q07914 [mitochondrion] + 0.0119136 holo_prot_P32897 [mitochondrial membrane] + 0.0119136 holo_prot_P39515 [mitochondrial membrane] + 0.0119136 holo_prot_P53220 [mitochondrial membrane] + 0.0119136 holo_prot_Q02776 [mitochondrial membrane] + 0.00497222 holo_prot_P07213 [mitochondrial outer membrane] + 0.00994444 holo_prot_P23644 [mitochondrial outer membrane] + 0.00994444 holo_prot_P33448 [mitochondrial outer membrane] + 0.00497222 holo_prot_P35180 [mitochondrial outer membrane] + 0.00994444 holo_prot_P49334 [mitochondrial outer membrane] + 0.00994444 holo_prot_P53507 [mitochondrial outer membrane] + 0.00994444 holo_prot_P80967 [mitochondrial outer membrane] => 21.84 ADP [mitochondrion] + 21.84 H+ [mitochondrion] + 21.84 phosphate [mitochondrion] + 4.5 PMF [mitochondrion] + prot_presequence [mitochondrion] + holo_prot_P00927 [mitochondrion]
   Genes: TOM5 [YPR133W-A] and TOM6 [YOR045W] and TOM7 [YNL070W] and TOM20 [YGR082W] and TOM22 [YNL131W] and TOM40 [YMR203W] and TOM70 [YNL121C] and TIM17 [YJL143W] and TIM21 [YGR033C] and TIM23 [YNR017W] and TIM50 [YPL063W] and TIM44 [YIL022W] and PAM16 [YJL104W] and PAM18 [YLR008C] and SSC1 [YJR045C] and MGE1 [YOR232W] and MAS1 [YLR163C] and MAS2 [YHR024C] and ILV1 [YER086W]

686. holo_prot_P04037 translocation
   5.2 ATP [mitochondrion] + 5.2 H2O [mitochondrion] + 0.9 PMF [mitochondrial intermembrane space] + holo_prot_P04037 [cytoplasm] + 0.0047081 holo_prot_P10507 [mitochondrion] + 0.0047081 holo_prot_P11914 [mitochondrion] + 0.0047081 holo_prot_P35999 [mitochondrion] + 0.0119136 holo_prot_P0CS90 [mitochondrion] + 0.0238272 holo_prot_P38523 [mitochondrion] + 0.0119136 holo_prot_P42949 [mitochondrion] + 0.0119136 holo_prot_Q01852 [mitochondrion] + 0.0119136 holo_prot_Q07914 [mitochondrion] + 0.0119136 holo_prot_P32897 [mitochondrial membrane] + 0.0119136 holo_prot_P39515 [mitochondrial membrane] + 0.0119136 holo_prot_P53220 [mitochondrial membrane] + 0.0119136 holo_prot_Q02776 [mitochondrial membrane] + 0.00497222 holo_prot_P07213 [mitochondrial outer membrane] + 0.00994444 holo_prot_P23644 [mitochondrial outer membrane] + 0.00994444 holo_prot_P33448 [mitochondrial outer membrane] + 0.00497222 holo_prot_P35180 [mitochondrial outer membrane] + 0.00994444 holo_prot_P49334 [mitochondrial outer membrane] + 0.00994444 holo_prot_P53507 [mitochondrial outer membrane] + 0.00994444 holo_prot_P80967 [mitochondrial outer membrane] => 5.2 ADP [mitochondrion] + 5.2 H+ [mitochondrion] + 5.2 phosphate [mitochondrion] + 0.9 PMF [mitochondrion] + prot_presequence [mitochondrion] + holo_prot_P04037 [mitochondrial membrane]
   Genes: TOM5 [YPR133W-A] and TOM6 [YOR045W] and TOM7 [YNL070W] and TOM20 [YGR082W] and TOM22 [YNL131W] and TOM40 [YMR203W] and TOM70 [YNL121C] and TIM17 [YJL143W] and TIM21 [YGR033C] and TIM23 [YNR017W] and TIM50 [YPL063W] and TIM44 [YIL022W] and PAM16 [YJL104W] and PAM18 [YLR008C] and SSC1 [YJR045C] and MGE1 [YOR232W] and MAS1 [YLR163C] and MAS2 [YHR024C] and OCT1 [YKL134C] and COX4 [YGL187C]

687. holo_prot_P04039 translocation
   0.76 ATP [mitochondrion] + 0.76 H2O [mitochondrion] + 5.4 PMF [mitochondrial intermembrane space] + holo_prot_P04039 [cytoplasm] + 0.0047081 holo_prot_P10507 [mitochondrion] + 0.0047081 holo_prot_P11914 [mitochondrion] + 0.00994444 holo_prot_P39952 [mitochondrial membrane] + 0.0119136 holo_prot_P32897 [mitochondrial membrane] + 0.0119136 holo_prot_P39515 [mitochondrial membrane] + 0.0119136 holo_prot_P53220 [mitochondrial membrane] + 0.0119136 holo_prot_Q02776 [mitochondrial membrane] + 0.00497222 holo_prot_P07213 [mitochondrial outer membrane] + 0.00994444 holo_prot_P23644 [mitochondrial outer membrane] + 0.00994444 holo_prot_P33448 [mitochondrial outer membrane] + 0.00497222 holo_prot_P35180 [mitochondrial outer membrane] + 0.00994444 holo_prot_P49334 [mitochondrial outer membrane] + 0.00994444 holo_prot_P53507 [mitochondrial outer membrane] + 0.00994444 holo_prot_P80967 [mitochondrial outer membrane] => 0.76 ADP [mitochondrion] + 0.76 H+ [mitochondrion] + 0.76 phosphate [mitochondrion] + 5.4 PMF [mitochondrion] + prot_presequence [mitochondrion] + holo_prot_P04039 [mitochondrial membrane]
   Genes: TOM5 [YPR133W-A] and TOM6 [YOR045W] and TOM7 [YNL070W] and TOM20 [YGR082W] and TOM22 [YNL131W] and TOM40 [YMR203W] and TOM70 [YNL121C] and TIM17 [YJL143W] and TIM21 [YGR033C] and TIM23 [YNR017W] and TIM50 [YPL063W] and TIM44 [YIL022W] and PAM16 [YJL104W] and PAM18 [YLR008C] and SSC1 [YJR045C] and MGE1 [YOR232W] and OXA1 [YER154W] and MAS1 [YLR163C] and MAS2 [YHR024C] and COX8 [YLR395C]

688. holo_prot_P04803 translocation
   14.56 ATP [mitochondrion] + 14.56 H2O [mitochondrion] + 7.2 PMF [mitochondrial intermembrane space] + holo_prot_P04803 [cytoplasm] + 0.0047081 holo_prot_P10507 [mitochondrion] + 0.0047081 holo_prot_P11914 [mitochondrion] + 0.0119136 holo_prot_P0CS90 [mitochondrion] + 0.0238272 holo_prot_P38523 [mitochondrion] + 0.0119136 holo_prot_P42949 [mitochondrion] + 0.0119136 holo_prot_Q01852 [mitochondrion] + 0.0119136 holo_prot_Q07914 [mitochondrion] + 0.0119136 holo_prot_P32897 [mitochondrial membrane] + 0.0119136 holo_prot_P39515 [mitochondrial membrane] + 0.0119136 holo_prot_P53220 [mitochondrial membrane] + 0.0119136 holo_prot_Q02776 [mitochondrial membrane] + 0.00497222 holo_prot_P07213 [mitochondrial outer membrane] + 0.00994444 holo_prot_P23644 [mitochondrial outer membrane] + 0.00994444 holo_prot_P33448 [mitochondrial outer membrane] + 0.00497222 holo_prot_P35180 [mitochondrial outer membrane] + 0.00994444 holo_prot_P49334 [mitochondrial outer membrane] + 0.00994444 holo_prot_P53507 [mitochondrial outer membrane] + 0.00994444 holo_prot_P80967 [mitochondrial outer membrane] => 14.56 ADP [mitochondrion] + 14.56 H+ [mitochondrion] + 14.56 phosphate [mitochondrion] + 7.2 PMF [mitochondrion] + prot_presequence [mitochondrion] + holo_prot_P04803 [mitochondrion]
   Genes: TOM5 [YPR133W-A] and TOM6 [YOR045W] and TOM7 [YNL070W] and TOM20 [YGR082W] and TOM22 [YNL131W] and TOM40 [YMR203W] and TOM70 [YNL121C] and TIM17 [YJL143W] and TIM21 [YGR033C] and TIM23 [YNR017W] and TIM50 [YPL063W] and TIM44 [YIL022W] and PAM16 [YJL104W] and PAM18 [YLR008C] and SSC1 [YJR045C] and MGE1 [YOR232W] and MAS1 [YLR163C] and MAS2 [YHR024C] and MSW1 [YDR268W]

689. holo_prot_P05626 translocation
   4.5 PMF [mitochondrial intermembrane space] + holo_prot_P05626 [cytoplasm] + 0.0047081 holo_prot_P10507 [mitochondrion] + 0.0047081 holo_prot_P11914 [mitochondrion] + 0.0047081 holo_prot_P35999 [mitochondrion] + 0.0119136 holo_prot_P32897 [mitochondrial membrane] + 0.0119136 holo_prot_P39515 [mitochondrial membrane] + 0.0119136 holo_prot_P53220 [mitochondrial membrane] + 0.0119136 holo_prot_Q02776 [mitochondrial membrane] + 0.00497222 holo_prot_P07213 [mitochondrial outer membrane] + 0.00994444 holo_prot_P23644 [mitochondrial outer membrane] + 0.00994444 holo_prot_P33448 [mitochondrial outer membrane] + 0.00497222 holo_prot_P35180 [mitochondrial outer membrane] + 0.00994444 holo_prot_P49334 [mitochondrial outer membrane] + 0.00994444 holo_prot_P53507 [mitochondrial outer membrane] + 0.00994444 holo_prot_P80967 [mitochondrial outer membrane] => 4.5 PMF [mitochondrion] + prot_presequence [mitochondrion] + holo_prot_P05626 [mitochondrial membrane]
   Genes: TOM5 [YPR133W-A] and TOM6 [YOR045W] and TOM7 [YNL070W] and TOM20 [YGR082W] and TOM22 [YNL131W] and TOM40 [YMR203W] and TOM70 [YNL121C] and TIM17 [YJL143W] and TIM21 [YGR033C] and TIM23 [YNR017W] and TIM50 [YPL063W] and MAS1 [YLR163C] and MAS2 [YHR024C] and OCT1 [YKL134C] and ATP4 [YPL078C]